Organism: Candidatus Acidiferrum panamense. Proteins placed by automatic annotation (unreviewed entries).

Sub-pathway: L-methionine from S-methyl-5-thio-alpha-D-ribose 1-phosphate
Step 2 of 6: methylthioribulose 1-phosphate dehydratase (EC 4.2.1.109). Genes: mtnB (HRJ53_25090, A0A7V8SZM8)
  5-(methylsulfanyl)-D-ribulose 1-phosphate = 5-methylsulfanyl-2,3-dioxopentyl phosphate + H2O [RHEA:15549]
Step 3 of 6: acireductone synthase (EC 3.1.3.77). Genes: mtnC (HRJ53_25100, A0A7V8SZB3)
  5-methylsulfanyl-2,3-dioxopentyl phosphate + H2O = 1,2-dihydroxy-5-(methylsulfanyl)pent-1-en-3-one + phosphate [RHEA:21700]
Step 5 of 6: acireductone dioxygenase (Ni(2+)-requiring) (EC 1.13.11.53); acireductone dioxygenase (Fe(2+)-requiring) (EC 1.13.11.54). Genes: mtnD (HRJ53_25095, A0A7V8SZL3)
  1,2-dihydroxy-5-(methylsulfanyl)pent-1-en-3-one + O2 = 3-(methylsulfanyl)propanoate + CO + formate + 2 H(+) [RHEA:14161]
  1,2-dihydroxy-5-(methylsulfanyl)pent-1-en-3-one + O2 = 4-methylsulfanyl-2-oxobutanoate + formate + 2 H(+) [RHEA:24504]

Pathway: L-methionine biosynthesis via salvage pathway (amino-acid biosynthesis) in Candidatus Acidiferrum panamense.
